Phenylalanine metabolism - Faecalibacter bovis
KEGG pathway fbo00360
Organism: Faecalibacter bovis (Prokaryotes > Bacteria > Bacteroidota > Faecalibacter)
Derived from the reference map by orthology, which does not show that the pathway is active here.
Class: Metabolism > Amino acid metabolism

[Phenylacetate degradation, phenylaxetate => acetyl-CoA/succinyl-CoA (module M00878, partly present)]
(1) Phenylacetic acid => Phenylacetyl-CoA. ATP + Phenylacetic acid + CoA <=> AMP + Diphosphate + Phenylacetyl-CoA (R02539, EC 6.2.1.30). Catalysed by phenylacetate-CoA ligase: J9309_12070.
(2) Phenylacetyl-CoA => 2-(1,2-Epoxy-1,2-dihydrophenyl)acetyl-CoA. Phenylacetyl-CoA + Oxygen + NADPH + H+ <=> 2-(1,2-Epoxy-1,2-dihydrophenyl)acetyl-CoA + H2O + NADP+ (R09838, EC 1.14.13.149). Catalysed by ring-1,2-phenylacetyl-CoA epoxidase subunit PaaA: paaA (J9309_12055); ring-1,2-phenylacetyl-CoA epoxidase subunit PaaB: paaB (J9309_12050); ring-1,2-phenylacetyl-CoA epoxidase subunit PaaC: paaC (J9309_12045); ring-1,2-phenylacetyl-CoA epoxidase subunit PaaD: paaJ (J9309_12040); ring-1,2-phenylacetyl-CoA epoxidase subunit PaaE: paaK (J9309_12060), J9309_12420.
(3) 2-(1,2-Epoxy-1,2-dihydrophenyl)acetyl-CoA <=> 2-Oxepin-2(3H)-ylideneacetyl-CoA (R09837, EC 5.3.3.18). Catalysed by 2-(1,2-epoxy-1,2-dihydrophenyl)acetyl-CoA isomerase: J9309_12035.
(4) 2-Oxepin-2(3H)-ylideneacetyl-CoA => 3-Oxo-5,6-dehydrosuberyl-CoA semialdehyde. 2-Oxepin-2(3H)-ylideneacetyl-CoA + H2O <=> 3-Oxo-5,6-dehydrosuberyl-CoA semialdehyde (R09836, EC 3.3.2.12). Catalysed by oxepin-CoA hydrolase / 3-oxo-5,6-dehydrosuberyl-CoA semialdehyde dehydrogenase: paaZ (J9309_12010).
(5) 3-Oxo-5,6-dehydrosuberyl-CoA semialdehyde => 3-Oxo-5,6-dehydrosuberyl-CoA. 3-Oxo-5,6-dehydrosuberyl-CoA semialdehyde + NADP+ + H2O <=> 3-Oxo-5,6-dehydrosuberyl-CoA + NADPH + H+ (R09820, EC 1.2.1.91). Catalysed by oxepin-CoA hydrolase / 3-oxo-5,6-dehydrosuberyl-CoA semialdehyde dehydrogenase: paaZ.
(6) 3-Oxo-5,6-dehydrosuberyl-CoA => 5-Carboxy-2-pentenoyl-CoA. 3-Oxo-5,6-dehydrosuberyl-CoA + CoA <=> 5-Carboxy-2-pentenoyl-CoA + Acetyl-CoA (R09839, EC 2.3.1.223). Catalysed by 2-(1,2-epoxy-1,2-dihydrophenyl)acetyl-CoA isomerase: J9309_12035.
(7) 5-Carboxy-2-pentenoyl-CoA => (3S)-3-Hydroxyadipyl-CoA. Reaction R06942. No gene is listed for this step.
(8) (3S)-3-Hydroxyadipyl-CoA => 3-Oxoadipyl-CoA. (3S)-3-Hydroxyadipyl-CoA + NAD+ <=> 3-Oxoadipyl-CoA + NADH + H+ (R06941, EC 1.1.1.157). Catalysed by 3-hydroxybutyryl-CoA dehydrogenase: J9309_03055, J9309_12030.
(9) 3-Oxoadipyl-CoA => Succinyl-CoA. Reaction R00829. No gene is listed for this step.

[Further reactions]
  Phenylacetyl-CoA => Phenylacetic acid. Phenylacetyl-CoA + H2O <=> Phenylacetic acid + CoA (R09840, EC 3.1.2.-). Catalysed by acyl-CoA thioesterase: paaI (J9309_12025).
  Phenylpyruvate <=> L-Phenylalanine. L-Phenylalanine + 2-Oxoglutarate <=> Phenylpyruvate + L-Glutamate (R00694, EC 2.6.1.1, 2.6.1.9). Catalysed by aspartate aminotransferase: J9309_03030, J9309_10000; histidinol-phosphate aminotransferase: hisC (J9309_03585).
  Phenylpyruvate => 2-Hydroxyphenylacetate. Phenylpyruvate + Oxygen <=> 2-Hydroxyphenylacetate + CO2 (R01372, EC 1.13.11.27). Catalysed by 4-hydroxyphenylpyruvate dioxygenase: hppD (J9309_10935).
  L-Phenylalanine => 2-Phenylacetamide. L-Phenylalanine + Oxygen <=> 2-Phenylacetamide + CO2 (R00698, EC 1.11.1.21). Catalysed by catalase-peroxidase: katG (J9309_00930).
